Eucgr.H01971 targets (part 3 of 5)
Eucalyptus grandis, PlantRegMap

Method: promoter scan with the factor's binding motif, no further support

Genes with the motif in their promoter, continued:
Eucgr.F00036, Eucgr.F00042, Eucgr.F00047, Eucgr.F00049, Eucgr.F00051, Eucgr.F00053, Eucgr.F00060, Eucgr.F00066, Eucgr.F00080, Eucgr.F00083, Eucgr.F00087, Eucgr.F00088, Eucgr.F00089, Eucgr.F00095, Eucgr.F00103, Eucgr.F00106, Eucgr.F00109, Eucgr.F00117, Eucgr.F00118, Eucgr.F00120, Eucgr.F00131, Eucgr.F00132, Eucgr.F00134, Eucgr.F00137, Eucgr.F00139,
Eucgr.F00141, Eucgr.F00157, Eucgr.F00158, Eucgr.F00160, Eucgr.F00167, Eucgr.F00182, Eucgr.F00184, Eucgr.F00186, Eucgr.F00187, Eucgr.F00191, Eucgr.F00192, Eucgr.F00204, Eucgr.F00205, Eucgr.F00207, Eucgr.F00211, Eucgr.F00216, Eucgr.F00219, Eucgr.F00222, Eucgr.F00223, Eucgr.F00225, Eucgr.F00229, Eucgr.F00232, Eucgr.F00233, Eucgr.F00236, Eucgr.F00238,
Eucgr.F00240, Eucgr.F00244, Eucgr.F00248, Eucgr.F00280, Eucgr.F00281, Eucgr.F00289, Eucgr.F00295, Eucgr.F00296, Eucgr.F00297, Eucgr.F00300, Eucgr.F00301, Eucgr.F00303, Eucgr.F00306, Eucgr.F00307, Eucgr.F00312, Eucgr.F00314, Eucgr.F00317, Eucgr.F00322, Eucgr.F00336, Eucgr.F00338, Eucgr.F00357, Eucgr.F00361, Eucgr.F00363, Eucgr.F00367, Eucgr.F00371,
Eucgr.F00373, Eucgr.F00374, Eucgr.F00377, Eucgr.F00380, Eucgr.F00382, Eucgr.F00390, Eucgr.F00395, Eucgr.F00397, Eucgr.F00403, Eucgr.F00407, Eucgr.F00410, Eucgr.F00412, Eucgr.F00413, Eucgr.F00414, Eucgr.F00418, Eucgr.F00419, Eucgr.F00420, Eucgr.F00422, Eucgr.F00423, Eucgr.F00425, Eucgr.F00428, Eucgr.F00431, Eucgr.F00433, Eucgr.F00435, Eucgr.F00440,
Eucgr.F00445, Eucgr.F00447, Eucgr.F00448, Eucgr.F00453, Eucgr.F00455, Eucgr.F00456, Eucgr.F00460, Eucgr.F00461, Eucgr.F00463, Eucgr.F00469, Eucgr.F00472, Eucgr.F00484, Eucgr.F00485, Eucgr.F00490, Eucgr.F00494, Eucgr.F00497, Eucgr.F00498, Eucgr.F00501, Eucgr.F00506, Eucgr.F00507, Eucgr.F00516, Eucgr.F00517, Eucgr.F00522, Eucgr.F00527, Eucgr.F00548,
Eucgr.F00568, Eucgr.F00570, Eucgr.F00571, Eucgr.F00574, Eucgr.F00575, Eucgr.F00576, Eucgr.F00579, Eucgr.F00587, Eucgr.F00598, Eucgr.F00602, Eucgr.F00604, Eucgr.F00612, Eucgr.F00613, Eucgr.F00620, Eucgr.F00621, Eucgr.F00624, Eucgr.F00625, Eucgr.F00631, Eucgr.F00632, Eucgr.F00634, Eucgr.F00645, Eucgr.F00647, Eucgr.F00650, Eucgr.F00651, Eucgr.F00654,
Eucgr.F00657, Eucgr.F00659, Eucgr.F00660, Eucgr.F00661, Eucgr.F00662, Eucgr.F00665, Eucgr.F00674, Eucgr.F00675, Eucgr.F00676, Eucgr.F00678, Eucgr.F00682, Eucgr.F00684, Eucgr.F00688, Eucgr.F00689, Eucgr.F00691, Eucgr.F00693, Eucgr.F00699, Eucgr.F00700, Eucgr.F00701, Eucgr.F00704, Eucgr.F00706, Eucgr.F00709, Eucgr.F00723, Eucgr.F00736, Eucgr.F00741,
Eucgr.F00743, Eucgr.F00745, Eucgr.F00750, Eucgr.F00754, Eucgr.F00755, Eucgr.F00758, Eucgr.F00759, Eucgr.F00763, Eucgr.F00767, Eucgr.F00782, Eucgr.F00809, Eucgr.F00812, Eucgr.F00816, Eucgr.F00840, Eucgr.F00845, Eucgr.F00875, Eucgr.F00890, Eucgr.F00930, Eucgr.F00964, Eucgr.F00968, Eucgr.F00969, Eucgr.F00972, Eucgr.F00973, Eucgr.F00987, Eucgr.F00990,
Eucgr.F01012, Eucgr.F01019, Eucgr.F01030, Eucgr.F01042, Eucgr.F01049, Eucgr.F01057, Eucgr.F01064, Eucgr.F01068, Eucgr.F01081, Eucgr.F01082, Eucgr.F01084, Eucgr.F01089, Eucgr.F01096, Eucgr.F01097, Eucgr.F01099, Eucgr.F01100, Eucgr.F01101, Eucgr.F01102, Eucgr.F01103, Eucgr.F01106, Eucgr.F01108, Eucgr.F01119, Eucgr.F01128, Eucgr.F01141, Eucgr.F01143,
Eucgr.F01150, Eucgr.F01152, Eucgr.F01153, Eucgr.F01154, Eucgr.F01155, Eucgr.F01156, Eucgr.F01161, Eucgr.F01162, Eucgr.F01164, Eucgr.F01166, Eucgr.F01168, Eucgr.F01169, Eucgr.F01175, Eucgr.F01181, Eucgr.F01189, Eucgr.F01196, Eucgr.F01200, Eucgr.F01212, Eucgr.F01216, Eucgr.F01225, Eucgr.F01228, Eucgr.F01229, Eucgr.F01230, Eucgr.F01234, Eucgr.F01238,
Eucgr.F01244, Eucgr.F01246, Eucgr.F01250, Eucgr.F01254, Eucgr.F01259, Eucgr.F01261, Eucgr.F01276, Eucgr.F01291, Eucgr.F01296, Eucgr.F01298, Eucgr.F01302, Eucgr.F01309, Eucgr.F01319, Eucgr.F01323, Eucgr.F01336, Eucgr.F01350, Eucgr.F01353, Eucgr.F01363, Eucgr.F01365, Eucgr.F01369, Eucgr.F01371, Eucgr.F01380, Eucgr.F01392, Eucgr.F01401, Eucgr.F01402,
Eucgr.F01407, Eucgr.F01409, Eucgr.F01410, Eucgr.F01413, Eucgr.F01428, Eucgr.F01444, Eucgr.F01445, Eucgr.F01447, Eucgr.F01448, Eucgr.F01455, Eucgr.F01456, Eucgr.F01458, Eucgr.F01460, Eucgr.F01462, Eucgr.F01464, Eucgr.F01470, Eucgr.F01474, Eucgr.F01475, Eucgr.F01476, Eucgr.F01481, Eucgr.F01498, Eucgr.F01501, Eucgr.F01505, Eucgr.F01519, Eucgr.F01523,
Eucgr.F01525, Eucgr.F01528, Eucgr.F01531, Eucgr.F01534, Eucgr.F01536, Eucgr.F01549, Eucgr.F01553, Eucgr.F01556, Eucgr.F01562, Eucgr.F01566, Eucgr.F01567, Eucgr.F01569, Eucgr.F01576, Eucgr.F01588, Eucgr.F01590, Eucgr.F01594, Eucgr.F01595, Eucgr.F01599, Eucgr.F01602, Eucgr.F01603, Eucgr.F01607, Eucgr.F01616, Eucgr.F01620, Eucgr.F01624, Eucgr.F01625,
Eucgr.F01629, Eucgr.F01632, Eucgr.F01634, Eucgr.F01636, Eucgr.F01638, Eucgr.F01639, Eucgr.F01641, Eucgr.F01648, Eucgr.F01649, Eucgr.F01651, Eucgr.F01655, Eucgr.F01656, Eucgr.F01659, Eucgr.F01662, Eucgr.F01675, Eucgr.F01696, Eucgr.F01700, Eucgr.F01707, Eucgr.F01710, Eucgr.F01711, Eucgr.F01714, Eucgr.F01727, Eucgr.F01751, Eucgr.F01752, Eucgr.F01757,
Eucgr.F01760, Eucgr.F01764, Eucgr.F01765, Eucgr.F01771, Eucgr.F01772, Eucgr.F01773, Eucgr.F01781, Eucgr.F01786, Eucgr.F01788, Eucgr.F01789, Eucgr.F01792, Eucgr.F01799, Eucgr.F01804, Eucgr.F01809, Eucgr.F01813, Eucgr.F01815, Eucgr.F01817, Eucgr.F01823, Eucgr.F01825, Eucgr.F01827, Eucgr.F01843, Eucgr.F01846, Eucgr.F01847, Eucgr.F01848, Eucgr.F01851,
Eucgr.F01854, Eucgr.F01859, Eucgr.F01862, Eucgr.F01868, Eucgr.F01875, Eucgr.F01879, Eucgr.F01882, Eucgr.F01885, Eucgr.F01895, Eucgr.F01898, Eucgr.F01905, Eucgr.F01908, Eucgr.F01911, Eucgr.F01920, Eucgr.F01940, Eucgr.F01949, Eucgr.F01951, Eucgr.F01956, Eucgr.F01963, Eucgr.F01964, Eucgr.F01971, Eucgr.F01972, Eucgr.F01974, Eucgr.F01981, Eucgr.F01983,
Eucgr.F01992, Eucgr.F01999, Eucgr.F02003, Eucgr.F02016, Eucgr.F02018, Eucgr.F02024, Eucgr.F02029, Eucgr.F02035, Eucgr.F02039, Eucgr.F02042, Eucgr.F02045, Eucgr.F02046, Eucgr.F02054, Eucgr.F02061, Eucgr.F02074, Eucgr.F02079, Eucgr.F02090, Eucgr.F02091, Eucgr.F02093, Eucgr.F02096, Eucgr.F02098, Eucgr.F02100, Eucgr.F02118, Eucgr.F02124, Eucgr.F02128,
Eucgr.F02134, Eucgr.F02136, Eucgr.F02137, Eucgr.F02138, Eucgr.F02139, Eucgr.F02141, Eucgr.F02144, Eucgr.F02145, Eucgr.F02152, Eucgr.F02153, Eucgr.F02159, Eucgr.F02160, Eucgr.F02166, Eucgr.F02167, Eucgr.F02178, Eucgr.F02179, Eucgr.F02183, Eucgr.F02185, Eucgr.F02189, Eucgr.F02191, Eucgr.F02192, Eucgr.F02199, Eucgr.F02213, Eucgr.F02214, Eucgr.F02215,
Eucgr.F02220, Eucgr.F02221, Eucgr.F02223, Eucgr.F02224, Eucgr.F02225, Eucgr.F02235, Eucgr.F02243, Eucgr.F02246, Eucgr.F02248, Eucgr.F02256, Eucgr.F02257, Eucgr.F02268, Eucgr.F02273, Eucgr.F02282, Eucgr.F02285, Eucgr.F02291, Eucgr.F02299, Eucgr.F02300, Eucgr.F02301, Eucgr.F02303, Eucgr.F02307, Eucgr.F02311, Eucgr.F02315, Eucgr.F02317, Eucgr.F02320,
Eucgr.F02321, Eucgr.F02324, Eucgr.F02327, Eucgr.F02334, Eucgr.F02336, Eucgr.F02338, Eucgr.F02341, Eucgr.F02343, Eucgr.F02354, Eucgr.F02358, Eucgr.F02368, Eucgr.F02373, Eucgr.F02381, Eucgr.F02386, Eucgr.F02387, Eucgr.F02402, Eucgr.F02403, Eucgr.F02405, Eucgr.F02407, Eucgr.F02409, Eucgr.F02417, Eucgr.F02436, Eucgr.F02437, Eucgr.F02439, Eucgr.F02442,
Eucgr.F02457, Eucgr.F02461, Eucgr.F02463, Eucgr.F02464, Eucgr.F02466, Eucgr.F02468, Eucgr.F02470, Eucgr.F02471, Eucgr.F02472, Eucgr.F02475, Eucgr.F02476, Eucgr.F02477, Eucgr.F02484, Eucgr.F02492, Eucgr.F02493, Eucgr.F02499, Eucgr.F02504, Eucgr.F02517, Eucgr.F02524, Eucgr.F02525, Eucgr.F02533, Eucgr.F02536, Eucgr.F02541, Eucgr.F02548, Eucgr.F02553,
Eucgr.F02555, Eucgr.F02561, Eucgr.F02567, Eucgr.F02572, Eucgr.F02575, Eucgr.F02578, Eucgr.F02585, Eucgr.F02586, Eucgr.F02597, Eucgr.F02598, Eucgr.F02605, Eucgr.F02613, Eucgr.F02616, Eucgr.F02618, Eucgr.F02619, Eucgr.F02621, Eucgr.F02622, Eucgr.F02626, Eucgr.F02630, Eucgr.F02632, Eucgr.F02633, Eucgr.F02634, Eucgr.F02639, Eucgr.F02650, Eucgr.F02655,
Eucgr.F02662, Eucgr.F02667, Eucgr.F02669, Eucgr.F02682, Eucgr.F02684, Eucgr.F02685, Eucgr.F02692, Eucgr.F02693, Eucgr.F02703, Eucgr.F02704, Eucgr.F02707, Eucgr.F02711, Eucgr.F02713, Eucgr.F02715, Eucgr.F02717, Eucgr.F02719, Eucgr.F02720, Eucgr.F02722, Eucgr.F02727, Eucgr.F02732, Eucgr.F02733, Eucgr.F02736, Eucgr.F02746, Eucgr.F02750, Eucgr.F02753,
Eucgr.F02756, Eucgr.F02757, Eucgr.F02759, Eucgr.F02760, Eucgr.F02761, Eucgr.F02771, Eucgr.F02772, Eucgr.F02773, Eucgr.F02784, Eucgr.F02787, Eucgr.F02790, Eucgr.F02792, Eucgr.F02798, Eucgr.F02799, Eucgr.F02801, Eucgr.F02819, Eucgr.F02823, Eucgr.F02825, Eucgr.F02828, Eucgr.F02829, Eucgr.F02835, Eucgr.F02840, Eucgr.F02854, Eucgr.F02860, Eucgr.F02864,
Eucgr.F02871, Eucgr.F02872, Eucgr.F02874, Eucgr.F02878, Eucgr.F02884, Eucgr.F02896, Eucgr.F02902, Eucgr.F02905, Eucgr.F02908, Eucgr.F02913, Eucgr.F02916, Eucgr.F02918, Eucgr.F02922, Eucgr.F02923, Eucgr.F02925, Eucgr.F02929, Eucgr.F02931, Eucgr.F02933, Eucgr.F02941, Eucgr.F02946, Eucgr.F02948, Eucgr.F02954, Eucgr.F02959, Eucgr.F02964, Eucgr.F02966,
Eucgr.F02968, Eucgr.F02978, Eucgr.F02981, Eucgr.F02985, Eucgr.F02988, Eucgr.F02990, Eucgr.F02993, Eucgr.F03002, Eucgr.F03008, Eucgr.F03010, Eucgr.F03011, Eucgr.F03012, Eucgr.F03018, Eucgr.F03022, Eucgr.F03025, Eucgr.F03028, Eucgr.F03047, Eucgr.F03048, Eucgr.F03049, Eucgr.F03050, Eucgr.F03052, Eucgr.F03053, Eucgr.F03054, Eucgr.F03061, Eucgr.F03067,
Eucgr.F03069, Eucgr.F03070, Eucgr.F03074, Eucgr.F03075, Eucgr.F03077, Eucgr.F03088, Eucgr.F03091, Eucgr.F03093, Eucgr.F03098, Eucgr.F03100, Eucgr.F03101, Eucgr.F03104, Eucgr.F03107, Eucgr.F03116, Eucgr.F03119, Eucgr.F03120, Eucgr.F03122, Eucgr.F03123, Eucgr.F03124, Eucgr.F03128, Eucgr.F03135, Eucgr.F03138, Eucgr.F03143, Eucgr.F03147, Eucgr.F03150,
Eucgr.F03152, Eucgr.F03155, Eucgr.F03161, Eucgr.F03167, Eucgr.F03170, Eucgr.F03173, Eucgr.F03175, Eucgr.F03177, Eucgr.F03181, Eucgr.F03182, Eucgr.F03183, Eucgr.F03184, Eucgr.F03190, Eucgr.F03199, Eucgr.F03200, Eucgr.F03204, Eucgr.F03205, Eucgr.F03206, Eucgr.F03207, Eucgr.F03211, Eucgr.F03212, Eucgr.F03216, Eucgr.F03217, Eucgr.F03221, Eucgr.F03222,
Eucgr.F03226, Eucgr.F03231, Eucgr.F03235, Eucgr.F03240, Eucgr.F03241, Eucgr.F03242, Eucgr.F03249, Eucgr.F03261, Eucgr.F03272, Eucgr.F03273, Eucgr.F03276, Eucgr.F03281, Eucgr.F03283, Eucgr.F03288, Eucgr.F03293, Eucgr.F03296, Eucgr.F03297, Eucgr.F03313, Eucgr.F03316, Eucgr.F03318, Eucgr.F03324, Eucgr.F03332, Eucgr.F03337, Eucgr.F03342, Eucgr.F03352,
Eucgr.F03356, Eucgr.F03357, Eucgr.F03365, Eucgr.F03366, Eucgr.F03371, Eucgr.F03372, Eucgr.F03379, Eucgr.F03381, Eucgr.F03383, Eucgr.F03385, Eucgr.F03386, Eucgr.F03388, Eucgr.F03414, Eucgr.F03415, Eucgr.F03417, Eucgr.F03418, Eucgr.F03419, Eucgr.F03423, Eucgr.F03424, Eucgr.F03425, Eucgr.F03426, Eucgr.F03432, Eucgr.F03434, Eucgr.F03438, Eucgr.F03440,
Eucgr.F03442, Eucgr.F03457, Eucgr.F03458, Eucgr.F03459, Eucgr.F03460, Eucgr.F03461, Eucgr.F03462, Eucgr.F03463, Eucgr.F03467, Eucgr.F03468, Eucgr.F03473, Eucgr.F03475, Eucgr.F03478, Eucgr.F03489, Eucgr.F03496, Eucgr.F03504, Eucgr.F03508, Eucgr.F03509, Eucgr.F03516, Eucgr.F03518, Eucgr.F03521, Eucgr.F03528, Eucgr.F03531, Eucgr.F03538, Eucgr.F03543,
Eucgr.F03546, Eucgr.F03547, Eucgr.F03550, Eucgr.F03556, Eucgr.F03560, Eucgr.F03564, Eucgr.F03566, Eucgr.F03568, Eucgr.F03569, Eucgr.F03570, Eucgr.F03572, Eucgr.F03581, Eucgr.F03582, Eucgr.F03585, Eucgr.F03596, Eucgr.F03602, Eucgr.F03603, Eucgr.F03604, Eucgr.F03606, Eucgr.F03607, Eucgr.F03613, Eucgr.F03616, Eucgr.F03621, Eucgr.F03633, Eucgr.F03634,
Eucgr.F03635, Eucgr.F03637, Eucgr.F03640, Eucgr.F03641, Eucgr.F03647, Eucgr.F03650, Eucgr.F03658, Eucgr.F03661, Eucgr.F03662, Eucgr.F03670, Eucgr.F03673, Eucgr.F03674, Eucgr.F03680, Eucgr.F03683, Eucgr.F03687, Eucgr.F03688, Eucgr.F03693, Eucgr.F03708, Eucgr.F03712, Eucgr.F03718, Eucgr.F03722, Eucgr.F03729, Eucgr.F03732, Eucgr.F03734, Eucgr.F03736,
Eucgr.F03738, Eucgr.F03739, Eucgr.F03744, Eucgr.F03747, Eucgr.F03752, Eucgr.F03755, Eucgr.F03759, Eucgr.F03766, Eucgr.F03770, Eucgr.F03772, Eucgr.F03775, Eucgr.F03776, Eucgr.F03778, Eucgr.F03787, Eucgr.F03788, Eucgr.F03790, Eucgr.F03791, Eucgr.F03792, Eucgr.F03793, Eucgr.F03799, Eucgr.F03806, Eucgr.F03808, Eucgr.F03809, Eucgr.F03811, Eucgr.F03813,
Eucgr.F03815, Eucgr.F03837, Eucgr.F03840, Eucgr.F03843, Eucgr.F03847, Eucgr.F03852, Eucgr.F03856, Eucgr.F03861, Eucgr.F03862, Eucgr.F03877, Eucgr.F03886, Eucgr.F03893, Eucgr.F03898, Eucgr.F03904, Eucgr.F03911, Eucgr.F03912, Eucgr.F03922, Eucgr.F03924, Eucgr.F03925, Eucgr.F03927, Eucgr.F03929, Eucgr.F03930, Eucgr.F03933, Eucgr.F03934, Eucgr.F03942,
Eucgr.F03943, Eucgr.F03947, Eucgr.F03949, Eucgr.F03950, Eucgr.F03951, Eucgr.F03955, Eucgr.F03959, Eucgr.F03963, Eucgr.F03967, Eucgr.F03968, Eucgr.F03972, Eucgr.F03973, Eucgr.F03978, Eucgr.F03982, Eucgr.F03983, Eucgr.F03985, Eucgr.F03986, Eucgr.F03992, Eucgr.F03993, Eucgr.F03994, Eucgr.F03995, Eucgr.F03998, Eucgr.F04005, Eucgr.F04011, Eucgr.F04012,
Eucgr.F04013, Eucgr.F04020, Eucgr.F04023, Eucgr.F04027, Eucgr.F04030, Eucgr.F04032, Eucgr.F04036, Eucgr.F04037, Eucgr.F04053, Eucgr.F04054, Eucgr.F04055, Eucgr.F04066, Eucgr.F04068, Eucgr.F04074, Eucgr.F04075, Eucgr.F04086, Eucgr.F04089, Eucgr.F04091, Eucgr.F04093, Eucgr.F04100, Eucgr.F04102, Eucgr.F04109, Eucgr.F04110, Eucgr.F04114, Eucgr.F04117,
Eucgr.F04118, Eucgr.F04120, Eucgr.F04123, Eucgr.F04125, Eucgr.F04129, Eucgr.F04133, Eucgr.F04143, Eucgr.F04144, Eucgr.F04149, Eucgr.F04152, Eucgr.F04156, Eucgr.F04157, Eucgr.F04158, Eucgr.F04164, Eucgr.F04168, Eucgr.F04176, Eucgr.F04180, Eucgr.F04185, Eucgr.F04187, Eucgr.F04189, Eucgr.F04201, Eucgr.F04202, Eucgr.F04203, Eucgr.F04205, Eucgr.F04206,
Eucgr.F04221, Eucgr.F04229, Eucgr.F04235, Eucgr.F04238, Eucgr.F04239, Eucgr.F04242, Eucgr.F04244, Eucgr.F04253, Eucgr.F04257, Eucgr.F04269, Eucgr.F04274, Eucgr.F04275, Eucgr.F04276, Eucgr.F04279, Eucgr.F04286, Eucgr.F04287, Eucgr.F04288, Eucgr.F04297, Eucgr.F04299, Eucgr.F04306, Eucgr.F04312, Eucgr.F04314, Eucgr.F04325, Eucgr.F04327, Eucgr.F04347,
Eucgr.F04348, Eucgr.F04349, Eucgr.F04351, Eucgr.F04352, Eucgr.F04354, Eucgr.F04357, Eucgr.F04358, Eucgr.F04364, Eucgr.F04365, Eucgr.F04366, Eucgr.F04371, Eucgr.F04376, Eucgr.F04377, Eucgr.F04378, Eucgr.F04384, Eucgr.F04390, Eucgr.F04391, Eucgr.F04393, Eucgr.F04395, Eucgr.F04396, Eucgr.F04399, Eucgr.F04401, Eucgr.F04402, Eucgr.F04405, Eucgr.F04411,
Eucgr.F04421, Eucgr.F04424, Eucgr.F04427, Eucgr.F04437, Eucgr.F04441, Eucgr.F04444, Eucgr.F04453, Eucgr.F04456, Eucgr.F04458, Eucgr.F04459, Eucgr.F04462, Eucgr.F04463, Eucgr.F04466, Eucgr.F04468, Eucgr.F04475, Eucgr.F04476, Eucgr.F04477, Eucgr.F04480, Eucgr.F04486, Eucgr.F04491, Eucgr.G00016, Eucgr.G00019, Eucgr.G00030, Eucgr.G00033, Eucgr.G00036,
Eucgr.G00037, Eucgr.G00038, Eucgr.G00040, Eucgr.G00043, Eucgr.G00052, Eucgr.G00053, Eucgr.G00054, Eucgr.G00055, Eucgr.G00063, Eucgr.G00065, Eucgr.G00066, Eucgr.G00067, Eucgr.G00074, Eucgr.G00082, Eucgr.G00084, Eucgr.G00087, Eucgr.G00088, Eucgr.G00098, Eucgr.G00118, Eucgr.G00121, Eucgr.G00130, Eucgr.G00143, Eucgr.G00160, Eucgr.G00162, Eucgr.G00164,
Eucgr.G00170, Eucgr.G00178, Eucgr.G00181, Eucgr.G00190, Eucgr.G00210, Eucgr.G00214, Eucgr.G00227, Eucgr.G00231, Eucgr.G00234, Eucgr.G00236, Eucgr.G00240, Eucgr.G00247, Eucgr.G00254, Eucgr.G00256, Eucgr.G00258, Eucgr.G00264, Eucgr.G00274, Eucgr.G00293, Eucgr.G00299, Eucgr.G00317, Eucgr.G00319, Eucgr.G00327, Eucgr.G00332, Eucgr.G00337, Eucgr.G00339,
Eucgr.G00340, Eucgr.G00342, Eucgr.G00344, Eucgr.G00346, Eucgr.G00348, Eucgr.G00349, Eucgr.G00350, Eucgr.G00356, Eucgr.G00371, Eucgr.G00376, Eucgr.G00378, Eucgr.G00388, Eucgr.G00389, Eucgr.G00390, Eucgr.G00400, Eucgr.G00405, Eucgr.G00409, Eucgr.G00412, Eucgr.G00417, Eucgr.G00419, Eucgr.G00420, Eucgr.G00427, Eucgr.G00428, Eucgr.G00442, Eucgr.G00445,
Eucgr.G00456, Eucgr.G00464, Eucgr.G00466, Eucgr.G00475, Eucgr.G00491, Eucgr.G00492, Eucgr.G00497, Eucgr.G00500, Eucgr.G00503, Eucgr.G00515, Eucgr.G00517, Eucgr.G00518, Eucgr.G00520, Eucgr.G00530, Eucgr.G00537, Eucgr.G00550, Eucgr.G00551, Eucgr.G00552, Eucgr.G00556, Eucgr.G00557, Eucgr.G00559, Eucgr.G00570, Eucgr.G00574, Eucgr.G00576, Eucgr.G00577,
Eucgr.G00579, Eucgr.G00580, Eucgr.G00590, Eucgr.G00595, Eucgr.G00609, Eucgr.G00610, Eucgr.G00613, Eucgr.G00615, Eucgr.G00617, Eucgr.G00622, Eucgr.G00630, Eucgr.G00633, Eucgr.G00652, Eucgr.G00658, Eucgr.G00661, Eucgr.G00663, Eucgr.G00668, Eucgr.G00679, Eucgr.G00683, Eucgr.G00689, Eucgr.G00692, Eucgr.G00694, Eucgr.G00700, Eucgr.G00711, Eucgr.G00716,
Eucgr.G00720, Eucgr.G00722, Eucgr.G00726, Eucgr.G00728, Eucgr.G00729, Eucgr.G00734, Eucgr.G00739, Eucgr.G00745, Eucgr.G00747, Eucgr.G00748, Eucgr.G00769, Eucgr.G00779, Eucgr.G00784, Eucgr.G00785, Eucgr.G00788, Eucgr.G00789, Eucgr.G00796, Eucgr.G00805, Eucgr.G00828, Eucgr.G00831, Eucgr.G00832, Eucgr.G00837, Eucgr.G00838, Eucgr.G00841, Eucgr.G00849,
Eucgr.G00851, Eucgr.G00852, Eucgr.G00853, Eucgr.G00858, Eucgr.G00860, Eucgr.G00863, Eucgr.G00868, Eucgr.G00871, Eucgr.G00873, Eucgr.G00876, Eucgr.G00886, Eucgr.G00887, Eucgr.G00894, Eucgr.G00895, Eucgr.G00909, Eucgr.G00913, Eucgr.G00918, Eucgr.G00920, Eucgr.G00936, Eucgr.G00951, Eucgr.G00956, Eucgr.G00957, Eucgr.G00960, Eucgr.G00971, Eucgr.G00972,
Eucgr.G00985, Eucgr.G00988, Eucgr.G00989, Eucgr.G00990, Eucgr.G01004, Eucgr.G01024, Eucgr.G01032, Eucgr.G01035, Eucgr.G01042, Eucgr.G01043, Eucgr.G01045, Eucgr.G01048, Eucgr.G01050, Eucgr.G01051, Eucgr.G01052, Eucgr.G01053, Eucgr.G01056, Eucgr.G01066, Eucgr.G01067, Eucgr.G01068, Eucgr.G01074, Eucgr.G01077, Eucgr.G01080, Eucgr.G01081, Eucgr.G01091,
Eucgr.G01096, Eucgr.G01100, Eucgr.G01105, Eucgr.G01114, Eucgr.G01116, Eucgr.G01119, Eucgr.G01121, Eucgr.G01126, Eucgr.G01128, Eucgr.G01129, Eucgr.G01132, Eucgr.G01133, Eucgr.G01134, Eucgr.G01135, Eucgr.G01140, Eucgr.G01148, Eucgr.G01152, Eucgr.G01154, Eucgr.G01165, Eucgr.G01171, Eucgr.G01176, Eucgr.G01185, Eucgr.G01198, Eucgr.G01200, Eucgr.G01204,
Eucgr.G01219, Eucgr.G01221, Eucgr.G01224, Eucgr.G01225, Eucgr.G01233, Eucgr.G01238, Eucgr.G01240, Eucgr.G01247, Eucgr.G01249, Eucgr.G01261, Eucgr.G01263, Eucgr.G01281, Eucgr.G01295, Eucgr.G01300, Eucgr.G01301, Eucgr.G01302, Eucgr.G01309, Eucgr.G01324, Eucgr.G01325, Eucgr.G01327, Eucgr.G01344, Eucgr.G01351, Eucgr.G01353, Eucgr.G01354, Eucgr.G01356,
Eucgr.G01365, Eucgr.G01370, Eucgr.G01372, Eucgr.G01373, Eucgr.G01392, Eucgr.G01394, Eucgr.G01395, Eucgr.G01396, Eucgr.G01404, Eucgr.G01415, Eucgr.G01417, Eucgr.G01423, Eucgr.G01426, Eucgr.G01436, Eucgr.G01439, Eucgr.G01441, Eucgr.G01452, Eucgr.G01459, Eucgr.G01473, Eucgr.G01481, Eucgr.G01492, Eucgr.G01493, Eucgr.G01494, Eucgr.G01496, Eucgr.G01501,
Eucgr.G01503, Eucgr.G01511, Eucgr.G01513, Eucgr.G01515, Eucgr.G01518, Eucgr.G01538, Eucgr.G01545, Eucgr.G01548, Eucgr.G01549, Eucgr.G01567, Eucgr.G01573, Eucgr.G01575, Eucgr.G01578, Eucgr.G01583, Eucgr.G01592, Eucgr.G01593, Eucgr.G01599, Eucgr.G01610, Eucgr.G01617, Eucgr.G01623, Eucgr.G01624, Eucgr.G01626, Eucgr.G01634, Eucgr.G01655, Eucgr.G01658,
Eucgr.G01659, Eucgr.G01660, Eucgr.G01661, Eucgr.G01663, Eucgr.G01668, Eucgr.G01670, Eucgr.G01671, Eucgr.G01672, Eucgr.G01673, Eucgr.G01677, Eucgr.G01678, Eucgr.G01682, Eucgr.G01684, Eucgr.G01688, Eucgr.G01690, Eucgr.G01699, Eucgr.G01702, Eucgr.G01706, Eucgr.G01708, Eucgr.G01718, Eucgr.G01722, Eucgr.G01725, Eucgr.G01732, Eucgr.G01735, Eucgr.G01736,
Eucgr.G01741, Eucgr.G01747, Eucgr.G01751, Eucgr.G01752, Eucgr.G01755, Eucgr.G01756, Eucgr.G01761, Eucgr.G01763, Eucgr.G01769, Eucgr.G01771, Eucgr.G01773, Eucgr.G01783, Eucgr.G01784, Eucgr.G01793, Eucgr.G01794, Eucgr.G01799, Eucgr.G01815, Eucgr.G01820, Eucgr.G01824, Eucgr.G01833, Eucgr.G01835, Eucgr.G01858, Eucgr.G01859, Eucgr.G01860, Eucgr.G01861,
Eucgr.G01867, Eucgr.G01870, Eucgr.G01871, Eucgr.G01874, Eucgr.G01888, Eucgr.G01894, Eucgr.G01900, Eucgr.G01902, Eucgr.G01903, Eucgr.G01913, Eucgr.G01915, Eucgr.G01917, Eucgr.G01919, Eucgr.G01923, Eucgr.G01925, Eucgr.G01930, Eucgr.G01933, Eucgr.G01937, Eucgr.G01942, Eucgr.G01944, Eucgr.G01947, Eucgr.G01952, Eucgr.G01954, Eucgr.G01961, Eucgr.G01966,
Eucgr.G01968, Eucgr.G01975, Eucgr.G01977, Eucgr.G01978, Eucgr.G01981, Eucgr.G01987, Eucgr.G01988, Eucgr.G01993, Eucgr.G01997, Eucgr.G01998, Eucgr.G02002, Eucgr.G02004, Eucgr.G02006, Eucgr.G02012, Eucgr.G02013, Eucgr.G02016, Eucgr.G02017, Eucgr.G02028, Eucgr.G02030, Eucgr.G02032, Eucgr.G02033, Eucgr.G02039, Eucgr.G02043, Eucgr.G02045, Eucgr.G02047,
Eucgr.G02066, Eucgr.G02067, Eucgr.G02068, Eucgr.G02069, Eucgr.G02070, Eucgr.G02071, Eucgr.G02075, Eucgr.G02077, Eucgr.G02079, Eucgr.G02080, Eucgr.G02081, Eucgr.G02082, Eucgr.G02087, Eucgr.G02088, Eucgr.G02089, Eucgr.G02091, Eucgr.G02099, Eucgr.G02105, Eucgr.G02111, Eucgr.G02114, Eucgr.G02118, Eucgr.G02120, Eucgr.G02128, Eucgr.G02149, Eucgr.G02158,
Eucgr.G02160, Eucgr.G02163, Eucgr.G02165, Eucgr.G02176, Eucgr.G02178, Eucgr.G02181, Eucgr.G02182, Eucgr.G02186, Eucgr.G02189, Eucgr.G02192, Eucgr.G02193, Eucgr.G02194, Eucgr.G02203, Eucgr.G02204, Eucgr.G02212, Eucgr.G02224, Eucgr.G02233, Eucgr.G02235, Eucgr.G02236, Eucgr.G02237, Eucgr.G02246, Eucgr.G02255, Eucgr.G02265, Eucgr.G02273, Eucgr.G02277,
Eucgr.G02278, Eucgr.G02291, Eucgr.G02293, Eucgr.G02294, Eucgr.G02295, Eucgr.G02302, Eucgr.G02309, Eucgr.G02316, Eucgr.G02317, Eucgr.G02318, Eucgr.G02319, Eucgr.G02320, Eucgr.G02325, Eucgr.G02326, Eucgr.G02328, Eucgr.G02331, Eucgr.G02333, Eucgr.G02335, Eucgr.G02343, Eucgr.G02346, Eucgr.G02349, Eucgr.G02351, Eucgr.G02352, Eucgr.G02355, Eucgr.G02363,
Eucgr.G02366, Eucgr.G02374, Eucgr.G02375, Eucgr.G02376, Eucgr.G02377, Eucgr.G02379, Eucgr.G02381, Eucgr.G02384, Eucgr.G02395, Eucgr.G02396, Eucgr.G02399, Eucgr.G02401, Eucgr.G02405, Eucgr.G02413, Eucgr.G02415, Eucgr.G02416, Eucgr.G02418, Eucgr.G02421, Eucgr.G02423, Eucgr.G02425, Eucgr.G02426, Eucgr.G02427, Eucgr.G02434, Eucgr.G02442, Eucgr.G02445,
Eucgr.G02449, Eucgr.G02451, Eucgr.G02452, Eucgr.G02453, Eucgr.G02454, Eucgr.G02458, Eucgr.G02460, Eucgr.G02465, Eucgr.G02471, Eucgr.G02477, Eucgr.G02479, Eucgr.G02480, Eucgr.G02485, Eucgr.G02488, Eucgr.G02490, Eucgr.G02493, Eucgr.G02494, Eucgr.G02500, Eucgr.G02501, Eucgr.G02502, Eucgr.G02505, Eucgr.G02506, Eucgr.G02508, Eucgr.G02513, Eucgr.G02514,
Eucgr.G02516, Eucgr.G02517, Eucgr.G02519, Eucgr.G02520, Eucgr.G02529, Eucgr.G02532, Eucgr.G02533, Eucgr.G02543, Eucgr.G02544, Eucgr.G02547, Eucgr.G02548, Eucgr.G02553, Eucgr.G02555, Eucgr.G02556, Eucgr.G02557, Eucgr.G02559, Eucgr.G02564, Eucgr.G02566, Eucgr.G02567, Eucgr.G02573, Eucgr.G02584, Eucgr.G02585, Eucgr.G02587, Eucgr.G02588, Eucgr.G02593,
Eucgr.G02600, Eucgr.G02604, Eucgr.G02607, Eucgr.G02608, Eucgr.G02612, Eucgr.G02615, Eucgr.G02627, Eucgr.G02629, Eucgr.G02637, Eucgr.G02647, Eucgr.G02649, Eucgr.G02652, Eucgr.G02657, Eucgr.G02658, Eucgr.G02659, Eucgr.G02661, Eucgr.G02662, Eucgr.G02663, Eucgr.G02665, Eucgr.G02679, Eucgr.G02680, Eucgr.G02682, Eucgr.G02684, Eucgr.G02689, Eucgr.G02690,
Eucgr.G02693, Eucgr.G02697, Eucgr.G02698, Eucgr.G02699, Eucgr.G02704, Eucgr.G02706, Eucgr.G02708, Eucgr.G02710, Eucgr.G02715, Eucgr.G02718, Eucgr.G02727, Eucgr.G02730, Eucgr.G02734, Eucgr.G02747, Eucgr.G02763, Eucgr.G02764, Eucgr.G02770, Eucgr.G02772, Eucgr.G02774, Eucgr.G02778, Eucgr.G02780, Eucgr.G02783, Eucgr.G02787, Eucgr.G02788, Eucgr.G02793,
Eucgr.G02796, Eucgr.G02799, Eucgr.G02801, Eucgr.G02804, Eucgr.G02810, Eucgr.G02812, Eucgr.G02815, Eucgr.G02818, Eucgr.G02824, Eucgr.G02827, Eucgr.G02835, Eucgr.G02839, Eucgr.G02840, Eucgr.G02842, Eucgr.G02848, Eucgr.G02850, Eucgr.G02852, Eucgr.G02854, Eucgr.G02861, Eucgr.G02862, Eucgr.G02864, Eucgr.G02866, Eucgr.G02870, Eucgr.G02873, Eucgr.G02877,
Eucgr.G02886, Eucgr.G02887, Eucgr.G02890, Eucgr.G02895, Eucgr.G02902, Eucgr.G02904, Eucgr.G02905, Eucgr.G02906, Eucgr.G02908, Eucgr.G02915, Eucgr.G02924, Eucgr.G02935, Eucgr.G02936, Eucgr.G02937, Eucgr.G02938, Eucgr.G02945, Eucgr.G02948, Eucgr.G02952, Eucgr.G02954, Eucgr.G02957, Eucgr.G02962, Eucgr.G02966, Eucgr.G02969, Eucgr.G02980, Eucgr.G02990,
Eucgr.G02993, Eucgr.G02995, Eucgr.G02996, Eucgr.G03003, Eucgr.G03006, Eucgr.G03008, Eucgr.G03014, Eucgr.G03023, Eucgr.G03030, Eucgr.G03033, Eucgr.G03035, Eucgr.G03038, Eucgr.G03039, Eucgr.G03054, Eucgr.G03057, Eucgr.G03058, Eucgr.G03059, Eucgr.G03060, Eucgr.G03064, Eucgr.G03065, Eucgr.G03070, Eucgr.G03072, Eucgr.G03078, Eucgr.G03080, Eucgr.G03081,
Eucgr.G03082, Eucgr.G03093, Eucgr.G03094, Eucgr.G03100, Eucgr.G03104, Eucgr.G03107, Eucgr.G03108, Eucgr.G03112, Eucgr.G03117, Eucgr.G03121, Eucgr.G03122, Eucgr.G03123, Eucgr.G03126, Eucgr.G03127, Eucgr.G03132, Eucgr.G03134, Eucgr.G03135, Eucgr.G03140, Eucgr.G03148, Eucgr.G03150, Eucgr.G03162, Eucgr.G03168, Eucgr.G03173, Eucgr.G03175, Eucgr.G03183,
Eucgr.G03185, Eucgr.G03187, Eucgr.G03188, Eucgr.G03189, Eucgr.G03190, Eucgr.G03192, Eucgr.G03195, Eucgr.G03196, Eucgr.G03198, Eucgr.G03199, Eucgr.G03200, Eucgr.G03201, Eucgr.G03205, Eucgr.G03206, Eucgr.G03209, Eucgr.G03211, Eucgr.G03216, Eucgr.G03217, Eucgr.G03219, Eucgr.G03220, Eucgr.G03225, Eucgr.G03227, Eucgr.G03234, Eucgr.G03238, Eucgr.G03239,
Eucgr.G03242, Eucgr.G03244, Eucgr.G03249, Eucgr.G03250, Eucgr.G03254, Eucgr.G03257, Eucgr.G03258, Eucgr.G03261, Eucgr.G03262, Eucgr.G03268, Eucgr.G03269, Eucgr.G03270, Eucgr.G03271, Eucgr.G03274, Eucgr.G03280, Eucgr.G03281, Eucgr.G03286, Eucgr.G03293, Eucgr.G03295, Eucgr.G03300, Eucgr.G03303, Eucgr.G03307, Eucgr.G03316, Eucgr.G03319, Eucgr.G03320,
Eucgr.G03322, Eucgr.G03323, Eucgr.G03325, Eucgr.G03330, Eucgr.G03353, Eucgr.G03356, Eucgr.G03357, Eucgr.G03360, Eucgr.G03364, Eucgr.G03365, Eucgr.G03367, Eucgr.G03370, Eucgr.G03373, Eucgr.G03374, Eucgr.G03380, Eucgr.G03382, Eucgr.G03385, Eucgr.G03386, Eucgr.G03388, Eucgr.G03389, Eucgr.G03390, Eucgr.G03392, Eucgr.G03393, Eucgr.G03395, Eucgr.G03401,
Eucgr.G03403, Eucgr.G03407, Eucgr.G03409, Eucgr.G03411, Eucgr.G03412, Eucgr.G03419, Eucgr.G03424, Eucgr.H00004, Eucgr.H00005, Eucgr.H00008, Eucgr.H00014, Eucgr.H00018, Eucgr.H00020, Eucgr.H00025, Eucgr.H00026, Eucgr.H00027, Eucgr.H00032, Eucgr.H00038, Eucgr.H00051, Eucgr.H00052, Eucgr.H00059, Eucgr.H00072, Eucgr.H00073, Eucgr.H00074, Eucgr.H00076,
Eucgr.H00077, Eucgr.H00078, Eucgr.H00081, Eucgr.H00084, Eucgr.H00086, Eucgr.H00088, Eucgr.H00093, Eucgr.H00099, Eucgr.H00100, Eucgr.H00102, Eucgr.H00104, Eucgr.H00111, Eucgr.H00117, Eucgr.H00121, Eucgr.H00127, Eucgr.H00130, Eucgr.H00133, Eucgr.H00141, Eucgr.H00143, Eucgr.H00146, Eucgr.H00148, Eucgr.H00149, Eucgr.H00155, Eucgr.H00157, Eucgr.H00166,
Eucgr.H00168, Eucgr.H00170, Eucgr.H00173, Eucgr.H00174, Eucgr.H00177, Eucgr.H00185, Eucgr.H00186, Eucgr.H00188, Eucgr.H00191, Eucgr.H00196, Eucgr.H00216, Eucgr.H00221, Eucgr.H00223, Eucgr.H00226, Eucgr.H00227, Eucgr.H00229, Eucgr.H00232, Eucgr.H00234, Eucgr.H00235, Eucgr.H00237, Eucgr.H00238, Eucgr.H00243, Eucgr.H00249, Eucgr.H00252, Eucgr.H00256,
Eucgr.H00259, Eucgr.H00277, Eucgr.H00280, Eucgr.H00282, Eucgr.H00284, Eucgr.H00285, Eucgr.H00286, Eucgr.H00297, Eucgr.H00302, Eucgr.H00308, Eucgr.H00309, Eucgr.H00310, Eucgr.H00320, Eucgr.H00324, Eucgr.H00328, Eucgr.H00331, Eucgr.H00341, Eucgr.H00347, Eucgr.H00348, Eucgr.H00349, Eucgr.H00351, Eucgr.H00352, Eucgr.H00353, Eucgr.H00355, Eucgr.H00360,
Eucgr.H00367, Eucgr.H00368, Eucgr.H00370, Eucgr.H00372, Eucgr.H00373, Eucgr.H00374, Eucgr.H00376, Eucgr.H00378, Eucgr.H00379, Eucgr.H00381, Eucgr.H00384, Eucgr.H00387, Eucgr.H00392, Eucgr.H00403, Eucgr.H00406, Eucgr.H00407, Eucgr.H00408, Eucgr.H00412, Eucgr.H00413, Eucgr.H00417, Eucgr.H00419, Eucgr.H00424, Eucgr.H00428, Eucgr.H00429, Eucgr.H00430,
Eucgr.H00432, Eucgr.H00437, Eucgr.H00442, Eucgr.H00454, Eucgr.H00455, Eucgr.H00462, Eucgr.H00464, Eucgr.H00466, Eucgr.H00469, Eucgr.H00488, Eucgr.H00494, Eucgr.H00496, Eucgr.H00501, Eucgr.H00503, Eucgr.H00506, Eucgr.H00507, Eucgr.H00509, Eucgr.H00511, Eucgr.H00522, Eucgr.H00534, Eucgr.H00536, Eucgr.H00538, Eucgr.H00539, Eucgr.H00541, Eucgr.H00547
